Organism: Dethiosulfovibrio salsuginis. Proteins placed by automatic annotation (unreviewed entries).

Member: beta-ketoacyl-[acyl-carrier-protein] synthase III (EC 2.3.1.180). Genes: fabH (SAMN06275492_101244, A0A1X7IAY6)
  malonyl-[ACP] + acetyl-CoA + H(+) = 3-oxobutanoyl-[ACP] + CO2 + CoA [RHEA:12080]
Member: 3-oxoacyl-[acyl-carrier-protein] reductase (EC 1.1.1.100). Genes: SAMN06275492_101241 (A0A1X7I953)
  a (3R)-hydroxyacyl-[ACP] + NADP(+) = a 3-oxoacyl-[ACP] + NADPH + H(+) [RHEA:17397]
Member: beta-ketoacyl-[acyl-carrier-protein] synthase I (EC 2.3.1.41); beta-ketoacyl-[acyl-carrier-protein] synthase II (EC 2.3.1.179). Genes: SAMN06275492_101239 (A0A1X7I939)
  a fatty acyl-[ACP] + malonyl-[ACP] + H(+) = a 3-oxoacyl-[ACP] + holo-[ACP] + CO2 [RHEA:22836]
  (9Z)-hexadecenoyl-[ACP] + malonyl-[ACP] + H(+) = 3-oxo-(11Z)-octadecenoyl-[ACP] + holo-[ACP] + CO2 [RHEA:55040]
Other members. Genes: acpP (SAMN06275492_101240, A0A1X7IAU4)

Pathway: fatty acid biosynthesis (lipid metabolism) in Dethiosulfovibrio salsuginis.
